FMN biosynthesis in Pseudothauera nasutitermitis

Class: Cofactor biosynthesis. Proteins placed by automatic annotation (unreviewed entries).

Sub-pathway: FMN from riboflavin (ATP route)
Step 1 of 1: riboflavin kinase (EC 2.7.1.26); FAD synthase (EC 2.7.7.2). Genes: E6C76_19110 (A0A4S4ARM0)
  riboflavin + ATP = FMN + ADP + H(+) [RHEA:14357]
  FMN + ATP + H(+) = FAD + diphosphate [RHEA:17237]
